S-adenosyl-L-methionine biosynthesis in Flavobacterium limicola

Class: Amino-acid biosynthesis. Proteins placed by automatic annotation (unreviewed entries).

Sub-pathway: S-adenosyl-L-methionine from L-methionine
Step 1 of 1: methionine adenosyltransferase (EC 2.5.1.6). Genes: metK (BC952_0058, A0A495S3T1)
  L-methionine + ATP + H2O = S-adenosyl-L-methionine + phosphate + diphosphate [RHEA:21080]
